Murein Recycling in Myxococcus fulvus HW 1
Subsystem of EMBL GEMs Myxococcus fulvus HW 1, a genome-scale metabolic model of Myxococcus fulvus HW 1. It holds 29 reactions and 25 genes.
The model file names no subsystems; reactions are grouped by the subsystem or pathway that their identifiers have in BiGG, VMH, KEGG or MetaCyc, so a group may be only a fragment of its pathway.

1. D-alanine-D-alanine dipeptidase (ALAALAD), EC 3.4.13.22
   D-Alanyl-D-alanine + H2O => 2 D-Alanine  (cytosol)
   Genes: WP_013937953.1

2. Murein D,D-endopeptidase (murein5px4p) (periplasm) (MDDEP3pp)
   H2O + Two disacharide linked murein units, pentapeptide crosslinked tetrapeptide (A2pm->D-ala) (middle of chain) => Two linked disacharide pentapeptide and tetrapeptide murein units (uncrosslinked, middle of chain)  (periplasm)
   Genes: WP_013935753.1 or WP_043713177.1

3. Murein D,D-endopeptidase (murein4px4px4p) (periplasm) (MDDEP4pp)
   H2O + Three disacharide linked murein units (tetrapeptide crosslinked tetrapeptide (A2pm->D-ala) & tetrapeptide corsslinked tetrapeptide (A2pm->D-ala)) (middle of chain) => Three disacharide linked murein units (tetrapeptide crosslinked tetrapeptide (A2pm->D-ala), one uncrosslinked tetrapaptide) (middle of chain)  (periplasm)
   Genes: WP_013935753.1 or WP_043713177.1

4. Murein lytic transglycosylase (murein4px4p4p) (periplasm) (MLTGY4pp)
   Three disacharide linked murein units (tetrapeptide crosslinked tetrapeptide (A2pm->D-ala), one uncrosslinked tetrapaptide) (middle of chain) => N-Acetyl-D-glucosamine(anhydrous)N-Acetylmuramyl-tetrapeptide + Two disacharide linked murein units, tetrapeptide corsslinked tetrapeptide (A2pm->D-ala) (middle of chain)  (periplasm)
   Genes: WP_013937048.1 or WP_013938914.1 or WP_013939907.1 or WP_013939958.1 or WP_013941192.1 or WP_043709707.1 or WP_043711419.1 or WP_043712144.1

5. N-Acetyl-D-glucosamine(anhydrous)N-Acetylmuramyl-tetrapeptide amidase (periplasm) (AGM4PApp)
   N-Acetyl-D-glucosamine(anhydrous)N-Acetylmuramyl-tetrapeptide + H2O => L-alanine-D-glutamate-meso-2,6-diaminoheptanedioate-D-alanine + N-Acetyl-D-glucosamine(anhydrous)N-Acetylmuramic acid  (periplasm)
   Genes: WP_013938608.1 or WP_013940515.1 or WP_013940614.1 or WP_086007092.1

6. Tetrapeptide (LalaDgluMdapDala) transport via ABC system (periplasm) (4PEPTabcpp)
   ATP [cytosol] + H2O [cytosol] + L-alanine-D-glutamate-meso-2,6-diaminoheptanedioate-D-alanine [periplasm] => L-alanine-D-glutamate-meso-2,6-diaminoheptanedioate-D-alanine [cytosol] + ADP [cytosol] + H+ [cytosol] + Phosphate [cytosol]

7. Tetrapeptide L,D-carboxypeptidase (4PCP)
   L-alanine-D-glutamate-meso-2,6-diaminoheptanedioate-D-alanine + H2O => L-alanine-D-glutamate-meso-2,6-diaminoheptanedioate + D-Alanine  (cytosol)
   Genes: WP_013938522.1

8. UDP-N-acetylmuramate:L-alanyl-gamma-D-glutamyl-meso-diaminopimelate ligase (UM3PL)
   L-alanine-D-glutamate-meso-2,6-diaminoheptanedioate + ATP + UDP-N-acetylmuramate => ADP + H+ + Phosphate + UDP-N-acetylmuramoyl-L-alanyl-D-gamma-glutamyl-meso-2,6-diaminopimelate  (cytosol)
   Genes: WP_013938524.1

9. UDP-N-acetylmuramate:L-alanyl-gamma-D-glutamyl-meso-diaminopimelate-D-alanine ligase (UM4PL)
   L-alanine-D-glutamate-meso-2,6-diaminoheptanedioate-D-alanine + ATP + UDP-N-acetylmuramate => ADP + H+ + Phosphate + UDP-N-acetylmuramoyl-L-alanyl-D-gamma-glutamyl-meso-2,6-diaminopimelate-D-alanine  (cytosol)
   Genes: WP_013938524.1

10. UDP-N-acetylmuramoyl-L-alanyl-D-gamma-glutamyl-meso-2,6-diaminopimelate-D-alanine L,D-carboxypeptidase (UM4PCP)
   H2O + UDP-N-acetylmuramoyl-L-alanyl-D-gamma-glutamyl-meso-2,6-diaminopimelate-D-alanine => D-Alanine + UDP-N-acetylmuramoyl-L-alanyl-D-gamma-glutamyl-meso-2,6-diaminopimelate  (cytosol)
   Genes: WP_013938522.1

11. GlcNAc-anhMurNAc transport in via proton symport (periplasm) (AGMt2pp)
   N-Acetyl-D-glucosamine(anhydrous)N-Acetylmuramic acid [periplasm] + H+ [periplasm] => N-Acetyl-D-glucosamine(anhydrous)N-Acetylmuramic acid [cytosol] + H+ [cytosol]
   Genes: WP_013941450.1

12. N-Acetyl-D-glucosamine(anhydrous)N-Acetylmuramyl beta -1,4-N-acetylglucosaminidase (AGMH)
   N-Acetyl-D-glucosamine(anhydrous)N-Acetylmuramic acid + H2O => N-Acetyl-D-glucosamine + 1,6-anhydrous-N-Acetylmuramate  (cytosol)
   Genes: WP_013937744.1

13. N-acetylglucosamine kinase (ACGAMK), EC 2.7.1.59
   N-Acetyl-D-glucosamine + ATP => N-Acetyl-D-glucosamine 6-phosphate + ADP + H+  (cytosol)

14. 1,6-anhydrous-N-Acetylmuramate kinase (ANHMK)
   1,6-anhydrous-N-Acetylmuramate + ATP + H2O => N-acetylmuramate 6-phosphate + ADP + H+  (cytosol)

15. GlcNAc-anhMurNAc tetrapeptide transport in via proton symport (periplasm) (AGM4Pt2pp)
   N-Acetyl-D-glucosamine(anhydrous)N-Acetylmuramyl-tetrapeptide [periplasm] + H+ [periplasm] => N-Acetyl-D-glucosamine(anhydrous)N-Acetylmuramyl-tetrapeptide [cytosol] + H+ [cytosol]
   Genes: WP_013941450.1

16. N-Acetyl-D-glucosamine(anhydrous)N-Acetylmuramyl-tetrapeptide amidase (AGM4PA)
   N-Acetyl-D-glucosamine(anhydrous)N-Acetylmuramyl-tetrapeptide + H2O => L-alanine-D-glutamate-meso-2,6-diaminoheptanedioate-D-alanine + N-Acetyl-D-glucosamine(anhydrous)N-Acetylmuramic acid  (cytosol)
   Genes: WP_013940515.1 or WP_086007092.1

17. N-Acetyl-D-glucosamine(anhydrous)N-Acetylmuramyl-tetrapeptide L,D-carboxypeptidase (AGM4PCP)
   N-Acetyl-D-glucosamine(anhydrous)N-Acetylmuramyl-tetrapeptide + H2O => D-Alanine + N-Acetyl-D-glucosamine(anhydrous)N-Acetylmuramyl-tripeptide  (cytosol)
   Genes: WP_013938522.1

18. N-Acetyl-D-glucosamine(anhydrous)N-Acetylmuramyl-tripeptide amidase (AGM3PA)
   N-Acetyl-D-glucosamine(anhydrous)N-Acetylmuramyl-tripeptide + H2O => L-alanine-D-glutamate-meso-2,6-diaminoheptanedioate + N-Acetyl-D-glucosamine(anhydrous)N-Acetylmuramic acid  (cytosol)
   Genes: WP_013940515.1 or WP_086007092.1

19. N-Acetyl-D-glucosamine(anhydrous)N-Acetylmuramyl-tripeptide beta -1,4-N-acetylglucosaminidase (AGM3PH)
   N-Acetyl-D-glucosamine(anhydrous)N-Acetylmuramyl-tripeptide + H2O => N-Acetyl-D-glucosamine + 1,6-anhydrous-N-Acetylmuramyl-tripeptide  (cytosol)
   Genes: WP_013937744.1

20. Anhydrous-N-Acetylmuramyl-tripeptide amidase (AM3PA)
   1,6-anhydrous-N-Acetylmuramyl-tripeptide + H2O => L-alanine-D-glutamate-meso-2,6-diaminoheptanedioate + 1,6-anhydrous-N-Acetylmuramate  (cytosol)
   Genes: WP_013940515.1 or WP_086007092.1

21. N-Acetyl-D-glucosamine(anhydrous)N-Acetylmuramyl-tetrapeptide beta -1,4-N-acetylglucosaminidase (AGM4PH)
   N-Acetyl-D-glucosamine(anhydrous)N-Acetylmuramyl-tetrapeptide + H2O => N-Acetyl-D-glucosamine + 1,6-anhydrous-N-Acetylmuramyl-tetrapeptide  (cytosol)
   Genes: WP_013937744.1

22. Anhydrous-N-Acetylmuramyl-tetrapeptide amidase (AM4PA)
   1,6-anhydrous-N-Acetylmuramyl-tetrapeptide + H2O => L-alanine-D-glutamate-meso-2,6-diaminoheptanedioate-D-alanine + 1,6-anhydrous-N-Acetylmuramate  (cytosol)
   Genes: WP_013940515.1 or WP_086007092.1

23. Anhydrous-N-Acetylmuramyl-tetrapeptide L,D-carboxypeptidase (AM4PCP)
   1,6-anhydrous-N-Acetylmuramyl-tetrapeptide + H2O => D-Alanine + 1,6-anhydrous-N-Acetylmuramyl-tripeptide  (cytosol)
   Genes: WP_013938522.1

24. Murein D,D-endopeptidase (murein4px4p) (periplasm) (MDDEP1pp)
   H2O + Two disacharide linked murein units, tetrapeptide corsslinked tetrapeptide (A2pm->D-ala) (middle of chain) => Two linked disacharide tetrapeptide murein units (uncrosslinked, middle of chain)  (periplasm)
   Genes: WP_013935753.1 or WP_043713177.1

25. Murein lytic transglycosylase (murein4p4p) (periplasm) (MLTGY1pp)
   Two linked disacharide tetrapeptide murein units (uncrosslinked, middle of chain) => 2 N-Acetyl-D-glucosamine(anhydrous)N-Acetylmuramyl-tetrapeptide  (periplasm)
   Genes: WP_013937048.1 or WP_013938914.1 or WP_013939907.1 or WP_013939958.1 or WP_013941192.1 or WP_043709707.1 or WP_043711419.1 or WP_043712144.1

26. Murein L,D-endopeptidase (murein5px3p) (periplasm) (MLDEP2pp)
   H2O + Two disacharide linked murein units, pentapeptide corsslinked tripeptide (A2pm->A2pm) (middle of chain) => Two linked disacharide pentapeptide and tripeptide murein units (uncrosslinked, middle of chain)  (periplasm)
   Genes: WP_013938372.1 or WP_013940340.1 or WP_013940341.1 or WP_043711991.1 or WP_043713759.1 or WP_082207176.1

27. Murein lytic transglycosylase (murein4p3p) (periplasm) (MLTGY2pp)
   Two linked disacharide tetrapeptide and tripeptide murein units (uncrosslinked, middle of chain) => N-Acetyl-D-glucosamine(anhydrous)N-Acetylmuramyl-tripeptide + N-Acetyl-D-glucosamine(anhydrous)N-Acetylmuramyl-tetrapeptide  (periplasm)
   Genes: WP_013937048.1 or WP_013938914.1 or WP_013939907.1 or WP_013939958.1 or WP_013941192.1 or WP_043709707.1 or WP_043711419.1 or WP_043712144.1

28. GlcNAc-anhMurNAc tripeptide transport in via proton symport (periplasm) (AGM3Pt2pp)
   N-Acetyl-D-glucosamine(anhydrous)N-Acetylmuramyl-tripeptide [periplasm] + H+ [periplasm] => N-Acetyl-D-glucosamine(anhydrous)N-Acetylmuramyl-tripeptide [cytosol] + H+ [cytosol]
   Genes: WP_013941450.1

29. Murein lytic transglycosylase (murein3p3p) (periplasm) (MLTGY3pp)
   Two linked disacharide tripeptide murein units (uncrosslinked, middle of chain) => 2 N-Acetyl-D-glucosamine(anhydrous)N-Acetylmuramyl-tripeptide  (periplasm)
   Genes: WP_013937048.1 or WP_013938914.1 or WP_013939907.1 or WP_013939958.1 or WP_013941192.1 or WP_043709707.1 or WP_043711419.1 or WP_043712144.1

Genes: WP_013938522.1, WP_013940515.1, WP_086007092.1, WP_013937744.1, WP_013941450.1, WP_013938608.1, WP_013940614.1, WP_013937953.1, WP_013935753.1, WP_043713177.1, WP_013938372.1, WP_013940340.1, WP_013940341.1, WP_043711991.1, WP_043713759.1, WP_082207176.1, WP_013937048.1, WP_013938914.1, WP_013939907.1, WP_013939958.1, WP_013941192.1, WP_043709707.1, WP_043711419.1, WP_043712144.1, WP_013938524.1